S Phase

Organism: Schizosaccharomyces pombe
Source: Reactome R-SPO-69242

Inferred computationally, by protein orthology, from the curated human pathway; names of forms and residue numbers follow that pathway's proteins.

Part of: Cell Cycle, Mitotic
Sub-pathways:
- Ubiquitin-dependent degradation of Cyclin D
- Cyclin A:Cdk2-associated events at S phase entry
- Synthesis of DNA

Members (sub-pathways included) (50): cdc1, cdc17, cdc18, cdc2, cdc25, cdc27, cdm1, cdt1, crk1, crs1, csk1, dna2, dpb2, dpb3, dpb4, mcm2, mcm3, mcm4, mcm5, mcm6, mcm7, mcs2, orc1, orc2, orc3, orc4, orc5, orc6, pcn1, pmh1, pol1, pol2, pol3, psf1, psf2, psf3, rad2, rem1, rfc1, rfc2, rfc3, rfc4, rfc5, sld5, spb70, spp1, spp2, srw1, ssb2, ssb3